Insect hormone biosynthesis - Esox lucius (northern pike)
KEGG pathway els00981
Organism: Esox lucius (northern pike) (Eukaryotes > Animals > Fishes > other Teleostei)
Derived from the reference map by orthology, which does not show that the pathway is active here.
Class: Metabolism > Metabolism of terpenoids and polyketides

## Reactions
2-trans,6-trans-Farnesal => Farnesoic acid. 2-trans,6-trans-Farnesal + NAD+ + H2O <=> Farnesoic acid + NADH + H+ (R08146, EC 1.2.1.3). Catalysed by aldehyde dehydrogenase (NAD+): 105012201, 105012931, aldh2 (105019148), aldh3a2b (105027517), aldh16a1 (105031445).
Cholesterol => 7-Dehydrocholesterol. Cholesterol + Oxygen + NADH + H+ <=> 7-Dehydrocholesterol + NAD+ + 2 H2O (R11007, EC 1.14.19.21). Catalysed by cholesterol 7-desaturase: zgc:92275 (105024189).
Cholesterol => 7-Dehydrocholesterol. Cholesterol + Oxygen + NADPH + H+ <=> 7-Dehydrocholesterol + NADP+ + 2 H2O (R11008, EC 1.14.19.21). Catalysed by cholesterol 7-desaturase: zgc:92275.
